Glycine biosynthesis in Rodentibacter mrazii

Class: Amino-acid biosynthesis. Proteins placed by automatic annotation (unreviewed entries).

Sub-pathway: glycine from L-serine
Step 1 of 1: glycine hydroxymethyltransferase (EC 2.1.2.1). Genes: glyA (BKK47_06330, A0A1V3IFX3)
  (6R)-5,10-methylene-5,6,7,8-tetrahydrofolate + glycine + H2O = (6S)-5,6,7,8-tetrahydrofolate + L-serine [RHEA:15481]
